Riboflavin biosynthesis in Candidatus Pseudothioglobus singularis PS1

Class: Cofactor biosynthesis. Proteins placed by automatic annotation (unreviewed entries).

Sub-pathway: 2-hydroxy-3-oxobutyl phosphate from D-ribulose 5-phosphate
Step 1 of 1: 3,4-dihydroxy-2-butanone-4-phosphate synthase (EC 4.1.99.12). Genes: W908_04035 (A0A0M4LFB3)
  D-ribulose 5-phosphate = (2S)-2-hydroxy-3-oxobutyl phosphate + formate + H(+) [RHEA:18457]

Sub-pathway: 5-amino-6-(D-ribitylamino)uracil from GTP
Step 2 of 4: diaminohydroxyphosphoribosylaminopyrimidine deaminase (EC 3.5.4.26); 5-amino-6-(5-phosphoribosylamino)uracil reductase (EC 1.1.1.193). Genes: W908_02290 (A0A0M4LNW4)
  2,5-diamino-6-hydroxy-4-(5-phosphoribosylamino)-pyrimidine + H2O + H(+) = 5-amino-6-(5-phospho-D-ribosylamino)uracil + NH4(+) [RHEA:21868]
  5-amino-6-(5-phospho-D-ribitylamino)uracil + NADP(+) = 5-amino-6-(5-phospho-D-ribosylamino)uracil + NADPH + H(+) [RHEA:17845]

Sub-pathway: riboflavin from 2-hydroxy-3-oxobutyl phosphate and 5-amino-6-(D-ribitylamino)uracil
Step 1 of 2: 6,7-dimethyl-8-ribityllumazine synthase (EC 2.5.1.78). Genes: ribH (W908_04040, A0A0M4LD72)
  (2S)-2-hydroxy-3-oxobutyl phosphate + 5-amino-6-(D-ribitylamino)uracil = 6,7-dimethyl-8-(1-D-ribityl)lumazine + phosphate + 2 H2O + H(+) [RHEA:26152]
